Cellulose degradation in Cercospora berteroae

Class: Glycan metabolism. Proteins placed by automatic annotation (unreviewed entries).

Other members. Genes: CBER1_09672 (A0A2S6BW86), CBER1_11879 (A0A2S6C0F5), CBER1_00956 (A0A2S6C0Y7), CBER1_02759 (A0A2S6C6N4), CBER1_02611 (A0A2S6CEP0), CBER1_01702 (A0A2S6CH29)
